phaeogem Pleurocladia lacustris: starch degradation II
Organism: Pleurocladia lacustris
5 reactions and 7 genes.

1. RXN-12203
   starch + ATP + H2O => a 6-phosphogluco-amylopectin + AMP + phosphate  (cytosol)
   Genes: (P_lacustris_contig94_15795_1) or (P_lacustris_contig824_14791_1) or (P_lacustris_contig238_7140_1)

2. RXN-12278
   an exposed unphosphorylated, unbranched malto-oligosaccharide tail on amylopectin + H2O => amylopectin + maltose  (cytosol)
   Genes: (P_lacustris_contig35_9278_1) or (P_lacustris_contig2326_6955_1 and P_lacustris_contig2326_6956_1) or (P_lacustris_contig2326_6956_1) or (P_lacustris_contig2326_6955_1)

3. RXN-12279
   an exposed unphosphorylated, unbranched malto-oligosaccharide tail on amylopectin + H2O => maltose + an exposed unphosphorylated, (α-1,6)-branched malto-oligosaccharide tail on amylopectin  (cytosol)
   Genes: (P_lacustris_contig2326_6956_1) or (P_lacustris_contig35_9278_1) or (P_lacustris_contig2326_6955_1) or (P_lacustris_contig2326_6955_1 and P_lacustris_contig2326_6956_1)

4. RXN-12384
   a linear malto-oligosaccharide + H2O => a linear malto-oligosaccharide + maltose  (cytosol)
   Genes: (P_lacustris_contig2326_6956_1) or (P_lacustris_contig35_9278_1) or (P_lacustris_contig2326_6955_1) or (P_lacustris_contig2326_6955_1 and P_lacustris_contig2326_6956_1)

5. RXN-12391
   a glucan + maltotriose <=> a glucan + D-glucopyranose  (cytosol)
   Genes: P_lacustris_contig74_14007_1